# Carbohydrate metabolism > nucleotide sugar biosynthesis > UDP-N-acetylglucosamine biosynthesis

Organism: Solanum lycopersicum
Source: MapMan bin assignment (MapMan store resource 539)

Carbohydrate metabolism > nucleotide sugar biosynthesis > UDP-N-acetylglucosamine biosynthesis > de novo biosynthesis (4):
- LOC101258487 (glutamine--fructose-6-phosphate aminotransferase [isomerizing] 1)
- LOC101260254 (phosphoacetylglucosamine mutase)
- Solyc02g068530
- Solyc09g009780

Carbohydrate metabolism > nucleotide sugar biosynthesis > UDP-N-acetylglucosamine biosynthesis > salvage biosynthesis (2):
LOC101249937, LOC101266574

Identifier: 3.13.9
Parent bin: Carbohydrate metabolism > nucleotide sugar biosynthesis
Child terms with annotated genes: Carbohydrate metabolism > nucleotide sugar biosynthesis > UDP-N-acetylglucosamine biosynthesis > de novo biosynthesis (4); Carbohydrate metabolism > nucleotide sugar biosynthesis > UDP-N-acetylglucosamine biosynthesis > salvage biosynthesis (2)
